A KEGG organism pathway
Organism: Ferruginibacter albus (Prokaryotes > Bacteria > Bacteroidota > Ferruginibacter)
Genes are placed on KEGG's reference pathway by orthology. The organism may not use every step.

[Reactions]
* Cyclohexane-1-carboxylate => trans-4-Hydroxycyclohexanecarboxylate. Cyclohexane-1-carboxylate + 2 Reduced ferredoxin + Oxygen + 2 H+ <=> trans-4-Hydroxycyclohexanecarboxylate + 2 Oxidized ferredoxin + H2O (R13327, EC 1.14.15.40). Catalysed by ferredoxin, 2Fe-2S: K9M53_09195.
* 3-Oxoadipyl-CoA => Succinyl-CoA + Acetyl-CoA. Succinyl-CoA + Acetyl-CoA <=> CoA + 3-Oxoadipyl-CoA (R00829, EC 2.3.1.16). Catalysed by acetyl-CoA acyltransferase: K9M53_02230.
* 3-Hydroxypimeloyl-CoA => 3-Oxopimeloyl-CoA. 3-Hydroxypimeloyl-CoA + NAD+ <=> 3-Oxopimeloyl-CoA + NADH + H+ (R05305, EC 1.1.1.35). Catalysed by 3-hydroxyacyl-CoA dehydrogenase: K9M53_02445.
* 3-Oxopimeloyl-CoA => Glutaryl-CoA. 3-Oxopimeloyl-CoA + CoA <=> Glutaryl-CoA + Acetyl-CoA (R05586, EC 2.3.1.16). Catalysed by acetyl-CoA acyltransferase: K9M53_02230.
* Glutaryl-CoA => Crotonoyl-CoA. Glutaryl-CoA + Electron-transferring flavoprotein <=> Crotonoyl-CoA + Reduced electron-transferring flavoprotein + CO2 (R02488, EC 1.3.8.6). Catalysed by glutaryl-CoA dehydrogenase: K9M53_01905.
* (S)-3-Hydroxybutanoyl-CoA => Acetoacetyl-CoA. (S)-3-Hydroxybutanoyl-CoA + NADP+ <=> Acetoacetyl-CoA + NADPH + H+ (R01976, EC 1.1.1.157). Catalysed by 3-hydroxybutyryl-CoA dehydrogenase: K9M53_01900.
* Acetoacetyl-CoA => Acetyl-CoA. 2 Acetyl-CoA <=> CoA + Acetoacetyl-CoA (R00238, EC 2.3.1.16, 2.3.1.9). Catalysed by acetyl-CoA C-acetyltransferase: K9M53_06265; acetyl-CoA acyltransferase: K9M53_02230.

The pathway described above: Benzoate degradation - Ferruginibacter albus
KEGG pathway fei00362
Class: Metabolism > Xenobiotics biodegradation and metabolism
